Target: Zfp967
Organism: Mus musculus (translated from human by orthology)
Evidence: text mining, prediction, high-throughput screens or automatic expansion of pathway diagrams; not curated as such by hand
Identifier: A0A571BGA5

Text-mined or predicted regulation:
1. Transcription factors without a cited paper, each regulates transcription of Zfp967: Cebpa [HOCOMOCO, PAZAR, DoRothEA confidence C]; Ctcf, Egr1, Ets1, Fos, Hnf4a, Prdm14, Sox2, Tfap2c [PAZAR, DoRothEA confidence D]